Pathway: Pyrimidine metabolism - Microvirgula aerodenitrificans
KEGG pathway maer00240
Organism: Microvirgula aerodenitrificans (Prokaryotes > Bacteria > Betaproteobacteria > Microvirgula)
Derived from the reference map by orthology, which does not show that the pathway is active here.
Class: Metabolism > Nucleotide metabolism

De novo pyrimidine biosynthesis, glutamine (+ PRPP) => UMP (module M00051, complete in this genome)
(1) L-Glutamine => Carbamoyl phosphate. 2 ATP + L-Glutamine + HCO3- + H2O <=> 2 ADP + Orthophosphate + L-Glutamate + Carbamoyl phosphate (R00575, EC 6.3.5.5). Catalysed by carbamoyl-phosphate synthase large subunit: carB (DAI18_04655); carbamoyl-phosphate synthase small subunit: DAI18_04665.
(2) Carbamoyl phosphate => N-Carbamoyl-L-aspartate. Carbamoyl phosphate + L-Aspartate <=> Orthophosphate + N-Carbamoyl-L-aspartate (R01397, EC 2.1.3.2). Catalysed by aspartate carbamoyltransferase catalytic subunit: DAI18_06530; aspartate carbamoyltransferase regulatory subunit: DAI18_06535.
(3) N-Carbamoyl-L-aspartate <=> (S)-Dihydroorotate. (S)-Dihydroorotate + H2O <=> N-Carbamoyl-L-aspartate (R01993, EC 3.5.2.3). Catalysed by dihydroorotase: DAI18_05810.
(4) (S)-Dihydroorotate <=> Orotate. (S)-Dihydroorotate + Fumarate <=> Orotate + Succinate (R01867, EC 1.3.98.1). Catalysed by dihydroorotate dehydrogenase (fumarate): DAI18_10845. Alternatively: (S)-Dihydroorotate + Quinone <=> Orotate + Hydroquinone (R01868, EC 1.3.5.2). Catalysed by dihydroorotate dehydrogenase: DAI18_17085.
(5) Orotate + 5-Phospho-alpha-D-ribose 1-diphosphate <=> Orotidine 5'-phosphate. Orotidine 5'-phosphate + Diphosphate <=> Orotate + 5-Phospho-alpha-D-ribose 1-diphosphate (R01870, EC 2.4.2.10). Catalysed by orotate phosphoribosyltransferase: DAI18_07375.
(6) Orotidine 5'-phosphate => UMP. Orotidine 5'-phosphate <=> UMP + CO2 (R00965, EC 4.1.1.23). Catalysed by orotidine-5'-phosphate decarboxylase: DAI18_10625.

Pyrimidine deoxyribonucleotide biosynthesis, UDP => dTTP (module M00938, complete in this genome)
(1) UDP => dUDP. dUDP + Thioredoxin disulfide + H2O <=> Thioredoxin + UDP (R02018, EC 1.17.4.1). Catalysed by ribonucleoside-diphosphate reductase alpha chain: DAI18_11785, DAI18_13035; ribonucleoside-diphosphate reductase beta chain: DAI18_13025.
(2) dUDP <=> dUTP. ATP + dUDP <=> ADP + dUTP (R02331, EC 2.7.4.6). Catalysed by nucleoside-diphosphate kinase: DAI18_02370.
(3) dUTP => dUMP. dUTP + H2O <=> dUMP + Diphosphate (R02100, EC 3.6.1.23). Catalysed by dUTP diphosphatase: DAI18_01335.
(4) dUMP => dTMP. dUMP + 5,10-Methylenetetrahydrofolate <=> Dihydrofolate + dTMP (R02101, EC 2.1.1.45). Catalysed by thymidylate synthase: DAI18_18870.
(5) dTMP => dTDP. ATP + dTMP <=> ADP + dTDP (R02094, EC 2.7.4.9). Catalysed by dTMP kinase: DAI18_03205.
(6) dTDP <=> dTTP. ATP + dTDP <=> ADP + dTTP (R02093, EC 2.7.4.6). Catalysed by nucleoside-diphosphate kinase: DAI18_02370.

Deoxyribonucleotide biosynthesis, ADP/GDP/CDP/UDP => dATP/dGTP/dCTP/dUTP (module M00053, complete in this genome)
(1) ADP => dADP. dADP + Thioredoxin disulfide + H2O <=> Thioredoxin + ADP (R02017, EC 1.17.4.1). Catalysed by ribonucleoside-diphosphate reductase alpha chain: DAI18_11785, DAI18_13035; ribonucleoside-diphosphate reductase beta chain: DAI18_13025.
(2) dADP => dATP. ATP + dADP <=> ADP + dATP (R01137, EC 2.7.4.6). Catalysed by nucleoside-diphosphate kinase: DAI18_02370.
(3) New starting compound: GDP => dGDP. dGDP + Thioredoxin disulfide + H2O <=> GDP + Thioredoxin (R02019, EC 1.17.4.1). Catalysed by ribonucleoside-diphosphate reductase alpha chain: DAI18_11785, DAI18_13035; ribonucleoside-diphosphate reductase beta chain: DAI18_13025.
(4) dGDP => dGTP. ATP + dGDP <=> ADP + dGTP (R01857, EC 2.7.4.6). Catalysed by nucleoside-diphosphate kinase: DAI18_02370.
(5) New starting compound: CDP => dCDP. dCDP + Thioredoxin disulfide + H2O <=> Thioredoxin + CDP (R02024, EC 1.17.4.1). Catalysed by ribonucleoside-diphosphate reductase alpha chain: DAI18_11785, DAI18_13035; ribonucleoside-diphosphate reductase beta chain: DAI18_13025.
(6) dCDP <=> dCTP. ATP + dCDP <=> ADP + dCTP (R02326, EC 2.7.4.6). Catalysed by nucleoside-diphosphate kinase: DAI18_02370.
(7) New starting compound: UDP => dUDP. Reaction R02018 (DAI18_11785, DAI18_13035, DAI18_13025), as in step 1 of module M00938.
(8) dUDP <=> dUTP. Reaction R02331 (DAI18_02370), as in step 2 of module M00938.

Pyrimidine ribonucleotide biosynthesis, UMP => UDP/UTP,CDP/CTP (module M00052, partly present)
(1) UMP <=> UDP. Reaction R00158. No gene is listed for this step.
(2) UDP <=> UTP. ATP + UDP <=> ADP + UTP (R00156, EC 2.7.4.6). Catalysed by nucleoside-diphosphate kinase: DAI18_02370.
(3) UTP => CTP. ATP + UTP + Ammonia <=> ADP + Orthophosphate + CTP (R00571, EC 6.3.4.2). Catalysed by CTP synthase: pyrG (DAI18_03860). Alternatively: ATP + UTP + L-Glutamine + H2O <=> ADP + Orthophosphate + CTP + L-Glutamate (R00573, EC 6.3.4.2). Catalysed by CTP synthase: pyrG.
(4) CTP <=> CDP. ATP + CDP <=> ADP + CTP (R00570, EC 2.7.4.6). Catalysed by nucleoside-diphosphate kinase: DAI18_02370.

Further reactions
3-Ureidopropionate => beta-Alanine. 3-Ureidopropionate + H2O <=> beta-Alanine + CO2 + Ammonia (R00905, EC 3.5.1.6). Catalysed by beta-ureidopropionase / N-carbamoyl-L-amino-acid hydrolase: DAI18_11130, DAI18_16765.
(R)-3-Ureidoisobutyrate => (R)-3-Amino-2-methylpropanoate. (R)-3-Ureidoisobutyrate + H2O <=> (R)-3-Amino-2-methylpropanoate + CO2 + Ammonia (R04666, EC 3.5.1.6). Catalysed by beta-ureidopropionase / N-carbamoyl-L-amino-acid hydrolase: DAI18_11130, DAI18_16765.
3-Oxopropanoate => 3-Hydroxypropanoate. 3-Hydroxypropanoate + NADP+ <=> 3-Oxopropanoate + NADPH + H+ (R09289, EC 1.1.1.-). Catalysed by 3-hydroxypropanoate dehydrogenase: DAI18_17080.
Uracil => UMP. UMP + Diphosphate <=> Uracil + 5-Phospho-alpha-D-ribose 1-diphosphate (R00966, EC 2.4.2.9). Catalysed by uracil phosphoribosyltransferase: DAI18_09595.
UMP => Uridine. UMP + H2O <=> Uridine + Orthophosphate (R00963, EC 3.1.3.5). Catalysed by 5'/3'-nucleotidase: DAI18_04595.
dUMP => dUDP. ATP + dUMP <=> ADP + dUDP (R02098, EC 2.7.4.9). Catalysed by dTMP kinase: DAI18_03205.
dUMP => Deoxyuridine. dUMP + H2O <=> Deoxyuridine + Orthophosphate (R02102, EC 3.1.3.5). Catalysed by 5'/3'-nucleotidase: DAI18_04595.
dTMP => Thymidine. dTMP + H2O <=> Thymidine + Orthophosphate (R01569, EC 3.1.3.5). Catalysed by 5'/3'-nucleotidase: DAI18_04595.
dTTP => dTMP. dTTP + H2O <=> dTMP + Diphosphate (R11323, EC 3.6.1.-). Catalysed by nucleoside triphosphate pyrophosphatase: DAI18_05940.
UTP => UMP. UTP + H2O <=> UMP + Diphosphate (R00662, EC 3.6.1.-). Catalysed by nucleoside triphosphate pyrophosphatase: DAI18_05940; UTP pyrophosphatase: DAI18_06030.
UTP => dUTP. UTP + Formate <=> dUTP + CO2 + H2O (R11635, EC 1.1.98.6). Catalysed by ribonucleoside-triphosphate reductase (formate): DAI18_07920.
CTP => CMP. CTP + H2O <=> CMP + Diphosphate (R00515, EC 3.6.1.-). Catalysed by nucleoside triphosphate pyrophosphatase: DAI18_05940.
CMP => Cytidine. CMP + H2O <=> Cytidine + Orthophosphate (R00511, EC 3.1.3.5). Catalysed by 5'/3'-nucleotidase: DAI18_04595.
CMP <=> CDP. ATP + CMP <=> ADP + CDP (R00512, EC 2.7.4.25). Catalysed by CMP/dCMP kinase: DAI18_10600.
dCMP => Deoxycytidine. dCMP + H2O <=> Deoxycytidine + Orthophosphate (R01664, EC 3.1.3.5). Catalysed by 5'/3'-nucleotidase: DAI18_04595.
dCMP <=> dCDP. ATP + dCMP <=> ADP + dCDP (R01665, EC 2.7.4.25). Catalysed by CMP/dCMP kinase: DAI18_10600.
2'-Deoxy-5-hydroxymethylcytidine-5'-diphosphate => 2'-Deoxy-5-hydroxymethylcytidine-5'-triphosphate. 2'-Deoxy-5-hydroxymethylcytidine-5'-diphosphate + ATP <=> 2'-Deoxy-5-hydroxymethylcytidine-5'-triphosphate + ADP (R00139, EC 2.7.4.6). Catalysed by nucleoside-diphosphate kinase: DAI18_02370.
dCTP => dUTP. dCTP + H2O <=> dUTP + Ammonia (R02325, EC 3.5.4.13). Catalysed by dCTP deaminase: DAI18_09575.
CTP => dCTP. CTP + Formate <=> dCTP + CO2 + H2O (R11636, EC 1.1.98.6). Catalysed by ribonucleoside-triphosphate reductase (formate): DAI18_07920.
3'-UMP => Uridine. 3'-UMP + H2O <=> Uridine + Orthophosphate (R01877, EC 3.1.3.6). Catalysed by 5'/3'-nucleotidase: DAI18_04595.
3'-CMP => Cytidine. 3'-CMP + H2O <=> Cytidine + Orthophosphate (R02370, EC 3.1.3.6). Catalysed by 5'/3'-nucleotidase: DAI18_04595.

Modules complete in this genome
De novo pyrimidine biosynthesis, glutamine (+ PRPP) => UMP (M00051)
Deoxyribonucleotide biosynthesis, ADP/GDP/CDP/UDP => dATP/dGTP/dCTP/dUTP (M00053)
Pyrimidine deoxyribonucleotide biosynthesis, UDP => dTTP (M00938)
